Organism: Candidatus Dadabacteria bacterium, genome GCA_014075295.1 (Other_Bacteria); 11 of 11 orthologous groups of one pathway present.

- PrsA, Phosphoribosylpyrophosphate synthetase (COG0462; EC 2.7.6.1): GKS04_01800 (QMU55923.1, 317 aa)
  D-ribose 5-phosphate + ATP = 5-phospho-alpha-D-ribose 1-diphosphate + AMP + H(+)
- HisG, ATP phosphoribosyltransferase (COG0040; EC 2.4.2.17): GKS04_01670 (QMU55897.1, 209 aa)
  1-(5-phospho-beta-D-ribosyl)-ATP + diphosphate = 5-phospho-alpha-D-ribose 1-diphosphate + ATP
- HisI2, Phosphoribosyl-ATP pyrophosphohydrolase (COG0140; EC 3.6.1.31): GKS04_05435 (QMU56561.1, 226 aa)
  1-(5-phospho-beta-D-ribosyl)-ATP + H2O = 1-(5-phospho-beta-D-ribosyl)-5'-AMP + diphosphate + H(+)
- HisI1, Phosphoribosyl-AMP cyclohydrolase (COG0139; EC 3.5.4.19): GKS04_05435 (QMU56561.1, 226 aa)
  1-(5-phospho-beta-D-ribosyl)-5'-AMP + H2O = 1-(5-phospho-beta-D-ribosyl)-5-[(5-phospho-beta-D-ribosylamino)methylideneamino]imidazole-4-carboxamide
- HisA, Phosphoribosylformimino-5-aminoimidazole carboxamide ribonucleotide (ProFAR) isomerase (COG0106; EC 5.3.1.16): GKS04_02435 (QMU56037.1, 240 aa)
  1-(5-phospho-beta-D-ribosyl)-5-[(5-phospho-beta-D-ribosylamino)methylideneamino]imidazole-4-carboxamide = 5-[(5-phospho-1-deoxy-D-ribulos-1-ylimino)methylamino]-1-(5-phospho-beta-D-ribosyl)imidazole-4-carboxamide
- HisF, Imidazole glycerol-phosphate, synthase subunit (COG0107; EC 4.3.2.10): GKS04_02430 (QMU56036.1, 252 aa)
  5-[(5-phospho-1-deoxy-D-ribulos-1-ylimino)methylamino]-1-(5-phospho-beta-D-ribosyl)imidazole-4-carboxamide + L-glutamine = D-erythro-1-(imidazol-4-yl)glycerol 3-phosphate + 5-amino-1-(5-phospho-beta-D-ribosyl)imidazole-4-carboxamide + L-glutamate + H(+)
- HisH, Imidazole glycerol-phosphate synthase, glutamine amidotransferase subunit (COG0118; EC 4.3.2.10): GKS04_00960 (QMU55764.1, 211 aa)
  5-[(5-phospho-1-deoxy-D-ribulos-1-ylimino)methylamino]-1-(5-phospho-beta-D-ribosyl)imidazole-4-carboxamide + L-glutamine = D-erythro-1-(imidazol-4-yl)glycerol 3-phosphate + 5-amino-1-(5-phospho-beta-D-ribosyl)imidazole-4-carboxamide + L-glutamate + H(+)
- HisB2, Imidazole glycerol-phosphate dehydratase (COG0131; EC 4.2.1.19): GKS04_00965 (QMU55765.1, 198 aa)
  D-erythro-1-(imidazol-4-yl)glycerol 3-phosphate = 3-(imidazol-4-yl)-2-oxopropyl phosphate + H2O
- HisB1/GmhB, Histidinol phosphatase, HAD superfamily (COG0241; EC 3.1.3.15): GKS04_02880 (QMU56684.1, 202 aa)
  L-histidinol phosphate + H2O = L-histidinol + phosphate
- HIS2, Histidinol phosphatase, PHP family (COG1387; EC 3.1.3.15): GKS04_03605 (QMU56247.1, 563 aa)
  L-histidinol phosphate + H2O = L-histidinol + phosphate
- HisD, Histidinol dehydrogenase (COG0141; EC 1.1.1.23): GKS04_04555 (QMU56415.1, 435 aa)
  L-histidinol + 2 NAD(+) + H2O = L-histidine + 2 NADH + 3 H(+)

Pathway or system: Histidine biosynthesis.
